# SLC3A2/4F2hc Y+L amino acid transporter 1

Organism: Rattus norvegicus

## Transport
L-Amino acid: Cytosol => Extracellular Space; Sodium: Cytosol => Extracellular Space; transporter in Cell Membrane

## Subunits
Y+L amino acid transporter 1 (Slc7a7, UniProt Q9QZ66). Involved in the sodium-independent uptake of dibasic amino acids and sodium-dependent uptake of some neutral amino acids. Requires coexpression with SLC3A2/4F2hc to mediate the uptake of arginine, leucine and glutamine. Plays a role in nitric oxide synthesis via transport of L-arginine, and is involved in the transport of L-arginine in monocytes (By similarity).
4F2 cell-surface antigen heavy chain (Slc3a2, UniProt Q794F9). Required for the function of light chain amino-acid transporters. Involved in sodium-independent, high-affinity transport of large neutral amino acids such as phenylalanine, tyrosine, leucine, arginine and tryptophan. Involved in guiding and targeting of LAT1 and LAT2 to the plasma membrane. When associated with SLC7A6 or SLC7A7 acts as an arginine/glutamine exchanger, following an antiport mechanism for amino acid transport, influencing arginine release in exchange for extracellular amino acids. Plays a role in nitric oxide synthesis in human umbilical vein endothelial cells (HUVECs) via transport of L-arginine. Required for normal and neoplastic cell growth. When associated with SLC7A5/LAT1, is also involved in the transport of L-DOPA across the blood-brain barrier, and that of thyroid hormones triiodothyronine (T3) and thyroxine (T4) across the cell membrane in tissues such as placenta. Involved in the uptake of methylmercury (MeHg) when administered as the L-cysteine or D,L-homocysteine complexes, and hence plays a role in metal ion homeostasis and toxicity. When associated with SLC7A5 or SLC7A8, involved in the cellular activity of small molecular weight nitrosothiols, via the stereoselective transport of L-nitrosocysteine (L-CNSO) across the transmembrane. Together with ICAM1, regulates the transport activity LAT2 in polarized intestinal cells, by generating and delivering intracellular signals. When associated with SLC7A5, plays an important role in transporting L-leucine from the circulating blood to the retina across the inner blood-retinal barrier. When associated with LAPTM4B, recruits SLC3A2 and SLC7A5 to lysosomes to promote leucine uptake into these organelles and is required for mTORC1 activation (By similarity).